Cell cycle organisation > cytokinesis > preprophase microtubule organization > microtubule-associated protein (MOR1)
Acer truncatum, MapMan bin assignment (PLAZA 5.0)

Identifier: 13.4.1.1
Parent bin: Cell cycle organisation > cytokinesis > preprophase microtubule organization

Genes assigned to this bin (1):
- Atru.chr10.646
